Pathway: D-Amino acid metabolism - Aminobacter sp. MSH1
KEGG pathway amih00470
Organism: Aminobacter sp. MSH1 (Prokaryotes > Bacteria > Alphaproteobacteria > Aminobacter)
Genes are placed on KEGG's reference pathway by orthology. The organism may not use every step.
Class: Metabolism > Metabolism of other amino acids

Hydroxyproline degradation, trans-4-hydroxy-L-proline => 2-oxoglutarate (module M00948, partly present)
1) Hydroxyproline <=> cis-4-Hydroxy-D-proline (R03296, EC 5.1.1.8). Catalysed by 4-hydroxyproline epimerase: CO731_01295.
2) cis-4-Hydroxy-D-proline => 1-Pyrroline-4-hydroxy-2-carboxylate. cis-4-Hydroxy-D-proline + Acceptor <=> 1-Pyrroline-4-hydroxy-2-carboxylate + Reduced acceptor (R11428, EC 1.5.99.-). Catalysed by D-hydroxyproline dehydrogenase subunit gamma: hcnA (CO731_00323).
3) 1-Pyrroline-4-hydroxy-2-carboxylate => 2,5-Dioxopentanoate. 1-Pyrroline-4-hydroxy-2-carboxylate + H2O <=> 2,5-Dioxopentanoate + Ammonia (R02280, EC 3.5.4.22). Catalysed by 1-pyrroline-4-hydroxy-2-carboxylate deaminase: dapA_2 (CO731_01293).
4) 2,5-Dioxopentanoate => 2-Oxoglutarate. Reaction R00264. No gene is listed for this step.

Further reactions
D-Arginine => 5-Guanidino-2-oxopentanoate. D-Arginine + Acceptor + H2O <=> 5-Guanidino-2-oxopentanoate + Ammonia + Reduced acceptor (R11018, EC 1.4.99.6). Catalysed by D-arginine dehydrogenase: soxA_2 (CO731_02274).
D-Ornithine <=> 5-Amino-2-oxopentanoic acid. D-Ornithine + 2-Oxo acid <=> 5-Amino-2-oxopentanoic acid + D-Amino acid (R02459, EC 2.6.1.21). Catalysed by D-alanine transaminase: dat (CO731_03395).
D-Arginine <=> 5-Guanidino-2-oxopentanoate. D-Arginine + 2-Oxo acid <=> 5-Guanidino-2-oxopentanoate + D-Amino acid (R02924, EC 2.6.1.21). Catalysed by D-alanine transaminase: dat.
L-Alanine <=> D-Alanine (R00401, EC 5.1.1.1). Catalysed by alanine racemase: alr (CO731_00579).
D-Alanine <=> Pyruvate. D-Alanine + 2-Oxoglutarate <=> Pyruvate + D-Glutamate (R01148, EC 2.6.1.21). Catalysed by D-alanine transaminase: dat.
D-Alanine => D-Alanyl-D-alanine. ATP + 2 D-Alanine <=> ADP + Orthophosphate + D-Alanyl-D-alanine (R01150, EC 6.3.2.4). Catalysed by D-alanine-D-alanine ligase: ddl (CO731_02793), ddlA (CO731_01395).
D-Alanine <=> Pyruvate. D-Amino acid + Pyruvate <=> 2-Oxo acid + D-Alanine (R01344, EC 2.6.1.21). Catalysed by D-alanine transaminase: dat.
L-Aspartate <=> D-Aspartate (R00491, EC 5.1.1.13). Catalysed by aspartate racemase: CO731_03415.
D-Glutamine => D-Glutamate. D-Glutamine + H2O <=> D-Glutamate + Ammonia (R01579, EC 3.5.1.2). Catalysed by glutaminase: glsA (CO731_02882); phosphoribosylformylglycinamidine synthase subunit PurQ / glutaminase: purQ (CO731_03069).
D-Glutamate => UDP-N-acetylmuramoyl-L-alanyl-D-glutamate. ATP + UDP-N-acetylmuramoyl-L-alanine + D-Glutamate <=> ADP + Orthophosphate + UDP-N-acetylmuramoyl-L-alanyl-D-glutamate (R02783, EC 6.3.2.9). Catalysed by UDP-N-acetylmuramoylalanine--D-glutamate ligase: murD (CO731_02788).
N-Acetyl-D-glutamate <=> N-Acetyl-L-glutamate (R13097, EC 5.1.1.25). Catalysed by L-Ala-D/L-Glu epimerase / N-acetyl-D-glutamate racemase: ycjG (CO731_03284).
L-Glutamate <=> D-Glutamate (R00260, EC 5.1.1.3). Catalysed by glutamate racemase: murI (CO731_03866).
D-Serine <=> Pyruvate. D-Serine <=> Pyruvate + Ammonia (R00221, EC 4.3.1.18). Catalysed by D-serine dehydratase: dsdA (CO731_01655).
L-Ornithine <=> D-Ornithine (R00672, EC 5.1.1.12). Catalysed by ornithine racemase: arg (CO731_05019).
D-Phenylalanine => Phenylpyruvate. D-Phenylalanine + H2O + Quinone <=> Phenylpyruvate + Ammonia + Hydroquinone (R01374, EC 1.4.5.1). Catalysed by D-amino-acid dehydrogenase: dadA_2 (CO731_00580), dadA_3 (CO731_01286), dadA_5 (CO731_05020), dadA_6 (CO731_05398).
D-Phenylalanine <=> Phenylpyruvate. D-Phenylalanine + 2-Oxoglutarate <=> Phenylpyruvate + D-Glutamate (R01582, EC 2.6.1.21). Catalysed by D-alanine transaminase: dat.
L-Proline <=> D-Proline (R01255, EC 5.1.1.4). Catalysed by proline racemase: CO731_01052.
LL-2,6-Diaminoheptanedioate <=> meso-2,6-Diaminoheptanedioate (R02735, EC 5.1.1.7). Catalysed by diaminopimelate epimerase: dapF (CO731_01065).
meso-2,6-Diaminoheptanedioate => L-Lysine. meso-2,6-Diaminoheptanedioate <=> L-Lysine + CO2 (R00451, EC 4.1.1.20). Catalysed by diaminopimelate decarboxylase: lysA (CO731_01737).
D-Lysine => 6-Amino-2-oxohexanoate. D-Lysine + 2-Oxo acid <=> 6-Amino-2-oxohexanoate + D-Amino acid (R02851, EC 2.6.1.21). Catalysed by D-alanine transaminase: dat.

Compounds on the reference map, across all species
Pyruvate; L-Glutamate; 2-Oxoglutarate; Oxaloacetate; Glycine; L-Alanine; L-Lysine; L-Aspartate; L-Arginine; L-Glutamine; L-Serine; L-Methionine; L-Ornithine; L-Phenylalanine; Acetaldehyde; L-Cysteine; D-Alanine; Putrescine; L-Histidine; L-Proline; Phenylpyruvate; L-Threonine; D-Glutamate; D-Aspartate; 5-Aminopentanoate; 2,5-Dioxopentanoate; D-Ornithine; N-Acetyl-L-glutamate; LL-2,6-Diaminoheptanedioate; meso-2,6-Diaminoheptanedioate; UDP-N-acetylmuramoyl-L-alanyl-D-glutamate; D-Lysine; D-Serine; D-Proline; D-Arginine; D-Cysteine; D-Glutamine; D-Threonine; D-Methionine; D-Alanyl-D-alanine; 5-Amino-2-oxopentanoic acid; Hydroxyproline; 4-Methylthio-2-oxobutanoic acid; Bacitracin; Cadaverine; D-Lombricine; 5-Oxo-D-proline; D-Phenylalanine; N-Phospho-D-lombricine; 6-Amino-2-oxohexanoate; 2-Amino-4-oxopentanoic acid; cis-4-Hydroxy-D-proline; 1-Pyrroline-2-carboxylate; 5-Guanidino-2-oxopentanoate; 5-D-Glutamyl-D-glutamyl-peptide; (2R,4S)-2,4-Diaminopentanoate; O-D-Alanyl-poly(ribitol phosphate); 1-Pyrroline-4-hydroxy-2-carboxylate; D-Alanyl-alanyl-poly(glycerolphosphate); (2R,5S)-2,5-Diaminohexanoate; N-Acetyl-D-phenylalanine; 2-Amino-5-oxohexanoate; Linatine; 2-Oxo-4-hydroxy-5-aminovalerate; Pyrrole-2-carboxylate; D-Histidine; Staphylopine; (2S)-2-Amino-4-{[(1R)-1-carboxy-2-(1H-imidazol-4-yl)ethyl]amino}butanoate; N-Acetyl-D-glutamate

Related pathways
Glycolysis / Gluconeogenesis; Citrate cycle (TCA cycle); Alanine, aspartate and glutamate metabolism; Glycine, serine and threonine metabolism; Cysteine and methionine metabolism; Lysine biosynthesis; Lysine degradation; Arginine and proline metabolism; Histidine metabolism; Phenylalanine metabolism; Peptidoglycan biosynthesis; Pyruvate metabolism
